Organism: Ananas comosus
Source: MapMan bin assignment (PLAZA 5.0)

Genes assigned to this bin (1):
- Aco014888

MapMan bin: Secondary metabolism > phenolics > flavonoid biosynthesis > anthocyanidins > anthocyanidin reductase
Identifier: 9.2.2.10.3
Parent bin: Secondary metabolism > phenolics > flavonoid biosynthesis > anthocyanidins
